# Propanoate metabolism - Xanthomonas dyei
KEGG pathway xdy00640
Organism: Xanthomonas dyei (Prokaryotes > Bacteria > other Gammaproteobacteria > Xanthomonas)
Derived from the reference map by orthology, which does not show that the pathway is active here.
Class: Metabolism > Carbohydrate metabolism

Methylcitrate cycle (module M00982, complete in this genome):
1. Oxaloacetate + Propanoyl-CoA <=> 2-Methylcitrate. 2-Methylcitrate + CoA <=> Propanoyl-CoA + Oxaloacetate + H2O (R00931, EC 2.3.3.5). Catalysed by 2-methylcitrate synthase: prpC (NYR95_06240).
2. 2-Methylcitrate => 2-Methyl-trans-aconitate. 2-Methylcitrate <=> 2-Methyl-trans-aconitate + H2O (R11263, EC 4.2.1.117). Catalysed by 2-methylcitrate dehydratase (2-methyl-trans-aconitate forming): acnD (NYR95_06245).
3. 2-Methyl-trans-aconitate <=> (Z)-But-2-ene-1,2,3-tricarboxylate (R11264, EC 5.3.3.-). Catalysed by 2-methylaconitate isomerase: prpF (NYR95_06250).
4. (Z)-But-2-ene-1,2,3-tricarboxylate <=> (2S,3R)-3-Hydroxybutane-1,2,3-tricarboxylate. (2S,3R)-3-Hydroxybutane-1,2,3-tricarboxylate <=> (Z)-But-2-ene-1,2,3-tricarboxylate + H2O (R04425, EC 4.2.1.99). Catalysed by aconitate hydratase 2 / 2-methylisocitrate dehydratase: acnB (NYR95_10885).
5. (2S,3R)-3-Hydroxybutane-1,2,3-tricarboxylate <=> Succinate. (2S,3R)-3-Hydroxybutane-1,2,3-tricarboxylate <=> Pyruvate + Succinate (R00409, EC 4.1.3.30). Catalysed by methylisocitrate lyase: prpB (NYR95_06235).
6. Succinate => Fumarate. Quinone + Succinate <=> Hydroquinone + Fumarate (R02164, EC 1.3.5.1). Catalysed by succinate dehydrogenase flavoprotein subunit: sdhA (NYR95_12080); succinate dehydrogenase iron-sulfur subunit: NYR95_12070; succinate dehydrogenase cytochrome b subunit: sdhC (NYR95_12090); succinate dehydrogenase membrane anchor subunit: sdhD (NYR95_12085).
7. Fumarate => (S)-Malate. (S)-Malate <=> Fumarate + H2O (R01082, EC 4.2.1.2). Catalysed by fumarate hydratase, class I: NYR95_08850; fumarate hydratase, class II: NYR95_09155.
8. (S)-Malate => Oxaloacetate. (S)-Malate + NAD+ <=> Oxaloacetate + NADH + H+ (R00342, EC 1.1.1.37). Catalysed by malate dehydrogenase: NYR95_05715.

Further reactions:
* Propenoyl-CoA <=> 3-Hydroxypropionyl-CoA. 3-Hydroxypropionyl-CoA <=> Propenoyl-CoA + H2O (R03045, EC 4.2.1.17). Catalysed by 3-hydroxyacyl-CoA dehydrogenase / enoyl-CoA hydratase / 3-hydroxybutyryl-CoA epimerase: NYR95_08075.
* 3-Oxopropanoate => Acetyl-CoA. 3-Oxopropanoate + CoA + NAD+ <=> Acetyl-CoA + CO2 + NADH + H+ (R00705, EC 1.2.1.18, 1.2.1.27). Catalysed by malonate-semialdehyde dehydrogenase (acetylating) / methylmalonate-semialdehyde dehydrogenase: NYR95_07645.
* 3-Oxopropanoate => Acetyl-CoA. 3-Oxopropanoate + CoA + NADP+ <=> Acetyl-CoA + CO2 + NADPH + H+ (R00706, EC 1.2.1.18). Catalysed by malonate-semialdehyde dehydrogenase (acetylating) / methylmalonate-semialdehyde dehydrogenase: NYR95_07645.
* Propanoyl-CoA <=> Propionyladenylate. Propionyladenylate + CoA <=> AMP + Propanoyl-CoA (R00926, EC 6.2.1.1). Catalysed by acetyl-CoA synthetase: acs (NYR95_22060).
* Propionyladenylate <=> Propanoate. ATP + Propanoate <=> Diphosphate + Propionyladenylate (R01354, EC 6.2.1.1). Catalysed by acetyl-CoA synthetase: acs.
* Thiamin diphosphate + 2-Oxobutanoate => 2-(alpha-Hydroxypropyl)thiamine diphosphate. 2-Oxobutanoate + Thiamin diphosphate <=> 2-(alpha-Hydroxypropyl)thiamine diphosphate + CO2 (R10996, EC 1.2.4.4). Catalysed by 2-oxoisovalerate dehydrogenase E1 component subunit alpha: pdhA (NYR95_02690); 2-oxoisovalerate dehydrogenase E1 component subunit beta: NYR95_02685.
* 2-(alpha-Hydroxypropyl)thiamine diphosphate + Enzyme N6-(lipoyl)lysine <=> Enzyme N6-(S-propyldihydrolipoyl)lysine + Thiamin diphosphate (R10997, EC 1.2.4.4). Catalysed by 2-oxoisovalerate dehydrogenase E1 component subunit alpha: pdhA; 2-oxoisovalerate dehydrogenase E1 component subunit beta: NYR95_02685.
* Enzyme N6-(S-propyldihydrolipoyl)lysine => Enzyme N6-(dihydrolipoyl)lysine + Propanoyl-CoA. Propanoyl-CoA + Enzyme N6-(dihydrolipoyl)lysine <=> CoA + Enzyme N6-(S-propyldihydrolipoyl)lysine (R10998, EC 2.3.1.168). Catalysed by 2-oxoisovalerate dehydrogenase E2 component (dihydrolipoyl transacylase): NYR95_02675.
* Enzyme N6-(dihydrolipoyl)lysine => Enzyme N6-(lipoyl)lysine. Enzyme N6-(dihydrolipoyl)lysine + NAD+ <=> Enzyme N6-(lipoyl)lysine + NADH + H+ (R07618, EC 1.8.1.4). Catalysed by dihydrolipoyl dehydrogenase: lpdA (NYR95_09115), lpdA (NYR95_19170).
* Propenoyl-CoA => Propanoyl-CoA. Propanoyl-CoA + NADP+ <=> Propenoyl-CoA + NADPH + H+ (R00919, EC 1.3.1.-). Catalysed by acrylyl-CoA reductase (NADPH): NYR95_13655.
* 3-Oxopropanoate <=> beta-Alanine. L-Alanine + 3-Oxopropanoate <=> Pyruvate + beta-Alanine (R00907, EC 2.6.1.18). Catalysed by beta-alanine--pyruvate transaminase: NYR95_13615.
* Acetyl-CoA => Malonyl-CoA. ATP + Acetyl-CoA + HCO3- <=> ADP + Orthophosphate + Malonyl-CoA (R00742, EC 6.4.1.2). Catalysed by acetyl-CoA carboxylase, biotin carboxylase subunit: accC (NYR95_03155); acetyl-CoA carboxylase carboxyl transferase subunit alpha: NYR95_08555; acetyl-CoA carboxylase carboxyl transferase subunit beta: accD (NYR95_14685); acetyl-CoA carboxylase biotin carboxyl carrier protein: accB (NYR95_03165).
* (S)-Methylmalonate semialdehyde => Propanoyl-CoA. (S)-Methylmalonate semialdehyde + CoA + NAD+ <=> Propanoyl-CoA + CO2 + NADH + H+ (R00935, EC 1.2.1.27). Catalysed by malonate-semialdehyde dehydrogenase (acetylating) / methylmalonate-semialdehyde dehydrogenase: NYR95_07645.
* Succinate <=> Succinyl-CoA. ATP + Succinate + CoA <=> ADP + Orthophosphate + Succinyl-CoA (R00405, EC 6.2.1.5). Catalysed by succinyl-CoA synthetase alpha subunit: sucD (NYR95_17015); succinyl-CoA synthetase beta subunit: sucC (NYR95_17020).

Modules complete in this genome:
* Methylcitrate cycle (M00982)
